A KEGG organism pathway
Organism: Candidatus Endoriftia persephonae (Prokaryotes > Bacteria > other Gammaproteobacteria > Endoriftia)
Projected from a reference pathway through KEGG orthologs, so not all of it need apply to this organism.
Only part of this genome's gene assignments is listed here.

## Interactions and regulation (reference wiring, genes placed by orthology)
- Key: -> activation, -| inhibition, => induced expression, =| repressed expression, --- binding, -+- dissociation, ..> indirect effect, -/- lost interaction, ... state change.
- D-Mannose is linked to L0Y14_15525 [manXa] (relation type not given)
- L0Y14_15525 [manXa] is linked to D-Mannose 6-phosphate (relation type not given)
- Nitrogen is linked to ptsN (relation type not given)

## Genes
- L0Y14_15525: PTS fructose transporter subunit IIA [K02793; EC 2.7.1.191]
- ptsN (L0Y14_15510): nitrogen PTS system EIIA component [K02806; EC 2.7.1.-]
- ptsP (L0Y14_15535): phosphoenolpyruvate-protein phosphotransferase (PTS system enzyme I) [K08483; EC 2.7.3.9]
- ptsP (L0Y14_13195): phosphotransferase system, enzyme I, PtsP [K08484; EC 2.7.3.9]

The pathway described above: Phosphotransferase system (PTS) - Candidatus Endoriftia persephonae
KEGG pathway eps02060
Class: Environmental Information Processing > Membrane transport

The phosphoenolpyruvate (PEP)-dependent phosphotransferase system (PTS) is a major mechanism used by bacteria for uptake of carbohydrates, particularly hexoses, hexitols, and disaccharides, where the source of energy is from PEP. The PTS consists of two general components, enzyme I (EI) and histidine phosphocarrier protein (HPr), and of membrane-bound sugar specific permeases (enzymes II). Each enzyme II (EII) complex consists of one or two hydrophobic integral membrane domains (domains C and D) and two hydrophilic domains (domains A and B). EII complexes may exist as distinct proteins or as a single multidomain protein. The PTS catalyzes the uptake of carbohydrates and their conversion into their respective phosphoesters during transport. There are four successive phosphoryl transfers in the PTS. Initial autophosphorylation of EI, using PEP as a substrate, is followed by transfer of the phosphoryl group from EI to HPr. EIIA catalyzes the self-phosphoryl transfer from HPr after which the phosphoryl group is transferred to histidine or cysteine residues of EIIB. The sugar is transported through the membrane-bound EIIC and is phosphorylated by the appropriate sugar-specific EIIB.
